Organism: Glarea lozoyensis 74030. Proteins placed by automatic annotation (unreviewed entries).

Sub-pathway: L-leucine from 3-methyl-2-oxobutanoate
Step 2 of 4: 3-isopropylmalate dehydratase (EC 4.2.1.33). Genes: M7I_1256 (H0EFI0)
  (2R,3S)-3-isopropylmalate = (2S)-2-isopropylmalate [RHEA:32287]
Step 3 of 4: 3-isopropylmalate dehydrogenase (EC 1.1.1.85). Genes: M7I_7811 (H0EYB2)
  (2R,3S)-3-isopropylmalate + NAD(+) = 4-methyl-2-oxopentanoate + CO2 + NADH [RHEA:32271]

Pathway: L-leucine biosynthesis (amino-acid biosynthesis) in Glarea lozoyensis 74030.
